Organism: Olea europaea var. sylvestris
Source: Oeuropaea_sylvestrisCyc enzyme list, placed on PMN pathways by enzyme name (computationally predicted pathway/genome database)

Steps:
1. L-fucopyranose + ATP => β-L-fucose 1-phosphate + ADP + H+ (EC 2.7.1.52)
   no enzyme is linked to this step in the database
2. H+ + β-L-fucose 1-phosphate + GTP => GDP-β-L-fucose + diphosphate (EC 2.7.7.30)
   enzyme: GDP-L-fucose pyrophosphorylase, encoded by Oeu007875.1

Genes (1): Oeu007875.1

This is the pathway GDP-L-fucose biosynthesis II (from L-fucose)

Identifier: PWY-6
Synonyms: GDP-L-fucose biosynthesis (salvage pathway)
Pathway class: GDP-sugar Biosynthesis
Evidence in the reference record: author statement, experimental
References: PMID 5704313

Summary (from the reference record of this pathway):
General Information: L-Fucose is an important monosaccharide found in a diverse array of organisms. It is a carbohydrate component of bacterial lipopolysaccharides, mammalian and plant glycoproteins (such as the human antigenic glycoproteins or glycolipids of erythrocyte membranes) and various plant cell wall polysaccharides. It is found in xyloglucans and rhamnogalacturonans I and II. Fucosylation is performed by fucosyltransferases which require the activated form GDP-L-fucose (GDP-Fuc) as the donor substrate. The formation of UDP-Fuc occurs via two routes: a) a salvage pathway leading to the formation of UDP-Fuc from free L-fucose (this pathway), and b) a de novo synthesis route from GDP-D-mannose (GDP-L-fucose biosynthesis I (from GDP-D-mannose)). In plants, biosynthesis of GDP-L-fucose is thought to occur mainly through de novo synthesis. The primary role of the sugar salvage pathways is presumed to be in the recycling of sugars derived from the turnover of macromolecules such as polysaccharides, galactolipids and proteoglycans, which have sugar components. Although the presence of GDP-L-fucose pyrophosphorylase activity in sycamore cell cultures and corn roots has been suggested [PMID 5704313, 646802] no enzyme of this pathway have yet been described in plants.
